MapMan bin: RNA processing > RNA homeostasis > Exon Junction complex (EJC) > core components > component Magoh
Species: Zea mays
Database: MapMan bin assignment (MapMan store resource 537)
Identifier: 16.4.5.1.2
Parent bin: RNA processing > RNA homeostasis > Exon Junction complex (EJC) > core components

Genes assigned to this bin (2):
- LOC100279432 (protein mago nashi)
- LOC100280575 (uncharacterized LOC100280575)
